# Lipoic acid metabolism - Pseudomonas lurida
KEGG pathway pfx00785
Organism: Pseudomonas lurida (Prokaryotes > Bacteria > other Gammaproteobacteria > Pseudomonas)
The steps and any description are KEGG's general ones. This genome's genes are matched to them by orthology.
Class: Metabolism > Metabolism of cofactors and vitamins

## Pyruvate oxidation, pyruvate => acetyl-CoA (module M00307, complete in this genome)
1) Pyruvate + Thiamin diphosphate => 2-(alpha-Hydroxyethyl)thiamine diphosphate. Pyruvate + Thiamin diphosphate <=> 2-(alpha-Hydroxyethyl)thiamine diphosphate + CO2 (R00014, EC 1.2.4.1). Catalysed by pyruvate dehydrogenase E1 component: A7318_01235, A7318_10620, A7318_16655.
2) 2-(alpha-Hydroxyethyl)thiamine diphosphate + Enzyme N6-(lipoyl)lysine <=> [Dihydrolipoyllysine-residue acetyltransferase] S-acetyldihydrolipoyllysine + Thiamin diphosphate (R03270, EC 1.2.4.1). Catalysed by pyruvate dehydrogenase E1 component: A7318_01235, A7318_10620, A7318_16655.
3) [Dihydrolipoyllysine-residue acetyltransferase] S-acetyldihydrolipoyllysine => Acetyl-CoA + Enzyme N6-(dihydrolipoyl)lysine. Acetyl-CoA + Enzyme N6-(dihydrolipoyl)lysine <=> CoA + [Dihydrolipoyllysine-residue acetyltransferase] S-acetyldihydrolipoyllysine (R02569, EC 2.3.1.12). Catalysed by pyruvate dehydrogenase E2 component (dihydrolipoyllysine-residue acetyltransferase): A7318_01240.
* Alternative to steps 1-3: Pyruvate => Acetyl-CoA. Pyruvate + CoA + NAD+ <=> Acetyl-CoA + CO2 + NADH + H+ (R00209, EC 1.2.1.104). Catalysed by pyruvate dehydrogenase E1 component: A7318_01235, A7318_10620, A7318_16655; dihydrolipoyl dehydrogenase: A7318_08085, A7318_16955; pyruvate dehydrogenase E2 component (dihydrolipoyllysine-residue acetyltransferase): A7318_01240.
4) Enzyme N6-(dihydrolipoyl)lysine <=> Enzyme N6-(lipoyl)lysine. Enzyme N6-(dihydrolipoyl)lysine + NAD+ <=> Enzyme N6-(lipoyl)lysine + NADH + H+ (R07618, EC 1.8.1.4). Catalysed by dihydrolipoyl dehydrogenase: A7318_08085, A7318_16955.

## Lipoic acid biosynthesis, plants and bacteria, octanoyl-ACP => dihydrolipoyl-E2/H (module M00881, complete in this genome)
1) Octanoyl-[acp] => [Lipoyl-carrier protein E2]-N6-octanoyl-L-lysine. Octanoyl-[acp] + Lipoyl-carrier protein E2 <=> [Lipoyl-carrier protein E2]-N6-octanoyl-L-lysine + Acyl-carrier protein (R12427, EC 2.3.1.181). Catalysed by lipoyl(octanoyl) transferase: A7318_24195.
2) [Lipoyl-carrier protein E2]-N6-octanoyl-L-lysine => Enzyme N6-(dihydrolipoyl)lysine. [Lipoyl-carrier protein E2]-N6-octanoyl-L-lysine + [Fe-S] cluster scaffold protein carrying a [4Fe-4S]2+ cluster + 2 S-Adenosyl-L-methionine + 2 Reduced [2Fe-2S] ferredoxin + 8 H+ <=> Enzyme N6-(dihydrolipoyl)lysine + [Fe-S] cluster scaffold protein + 2 Hydrogen sulfide + 4 Fe2+ + 2 L-Methionine + 2 5'-Deoxyadenosine + 2 Oxidized [2Fe-2S] ferredoxin (R12423, EC 2.8.1.8). Catalysed by lipoyl synthase: A7318_24200.
3) From the substrate of step 1: Octanoyl-[acp] => [Glycine cleavage system H]-N6-octanoyl-L-lysine. Octanoyl-[acp] + Glycine cleavage system H <=> [Glycine cleavage system H]-N6-octanoyl-L-lysine + Acyl-carrier protein (R12428, EC 2.3.1.181). Catalysed by lipoyl(octanoyl) transferase: A7318_24195.
4) [Glycine cleavage system H]-N6-octanoyl-L-lysine => Dihydrolipoylprotein. [Glycine cleavage system H]-N6-octanoyl-L-lysine + [Fe-S] cluster scaffold protein carrying a [4Fe-4S]2+ cluster + 2 S-Adenosyl-L-methionine + 2 Reduced [2Fe-2S] ferredoxin + 8 H+ <=> Dihydrolipoylprotein + [Fe-S] cluster scaffold protein + 2 Hydrogen sulfide + 4 Fe2+ + 2 L-Methionine + 2 5'-Deoxyadenosine + 2 Oxidized [2Fe-2S] ferredoxin (R12424, EC 2.8.1.8). Catalysed by lipoyl synthase: A7318_24200.

## Glycine cleavage system (module M00621, complete in this genome)
1) Glycine + Lipoylprotein <=> [Protein]-S8-aminomethyldihydrolipoyllysine + CO2 (R03425, EC 1.4.4.2). Catalysed by glycine cleavage system P protein (glycine dehydrogenase): A7318_22780.
2) [Protein]-S8-aminomethyldihydrolipoyllysine + Tetrahydrofolate <=> Dihydrolipoylprotein + 5,10-Methylenetetrahydrofolate + Ammonia (R04125, EC 2.1.2.10). Catalysed by glycine cleavage system T protein (aminomethyltransferase): gcvT (A7318_22770), A7318_26035.
3) Dihydrolipoylprotein <=> Lipoylprotein. Dihydrolipoylprotein + NAD+ <=> Lipoylprotein + NADH + H+ (R03815, EC 1.8.1.4). Catalysed by dihydrolipoyl dehydrogenase: A7318_08085, A7318_16955.
4) From the substrate of step 2: Glycine + Tetrahydrofolate => Ammonia + 5,10-Methylenetetrahydrofolate. Glycine + Tetrahydrofolate + NAD+ <=> 5,10-Methylenetetrahydrofolate + Ammonia + CO2 + NADH + H+ (R01221, EC 1.4.1.27). Catalysed by glycine cleavage system P protein (glycine dehydrogenase): A7318_22780; dihydrolipoyl dehydrogenase: A7318_08085, A7318_16955; glycine cleavage system T protein (aminomethyltransferase): gcvT, A7318_26035; glycine cleavage system H protein: A7318_22785, A7318_26030.

## Further reactions
* Links Enzyme N6-(dihydrolipoyl)lysine + 2-Methylpropanoyl-CoA and [Dihydrolipoyllysine-residue (2-methylpropanoyl)transferase] S-(2-methylpropanoyl)dihydrolipoyllysine. 2-Methylpropanoyl-CoA + Enzyme N6-(dihydrolipoyl)lysine <=> CoA + [Dihydrolipoyllysine-residue (2-methylpropanoyl)transferase] S-(2-methylpropanoyl)dihydrolipoyllysine (R02662, EC 2.3.1.168). Catalysed by 2-oxoisovalerate dehydrogenase E2 component (dihydrolipoyl transacylase): A7318_16960.
* Links Enzyme N6-(dihydrolipoyl)lysine + (S)-2-Methylbutanoyl-CoA and [Dihydrolipoyllysine-residue (2-methylpropanoyl)transferase] S-(2-methylbutanoyl)dihydrolipoyllysine. (S)-2-Methylbutanoyl-CoA + Enzyme N6-(dihydrolipoyl)lysine <=> CoA + [Dihydrolipoyllysine-residue (2-methylpropanoyl)transferase] S-(2-methylbutanoyl)dihydrolipoyllysine (R03174, EC 2.3.1.168). Catalysed by 2-oxoisovalerate dehydrogenase E2 component (dihydrolipoyl transacylase): A7318_16960.
* Links Enzyme N6-(dihydrolipoyl)lysine + 3-Methylbutanoyl-CoA and [Dihydrolipoyllysine-residue (2-methylpropanoyl)transferase] S-(3-methylbutanoyl)dihydrolipoyllysine. 3-Methylbutanoyl-CoA + Enzyme N6-(dihydrolipoyl)lysine <=> CoA + [Dihydrolipoyllysine-residue (2-methylpropanoyl)transferase] S-(3-methylbutanoyl)dihydrolipoyllysine (R04097, EC 2.3.1.168). Catalysed by 2-oxoisovalerate dehydrogenase E2 component (dihydrolipoyl transacylase): A7318_16960.
* 2-Oxoglutarate + Thiamin diphosphate => 3-Carboxy-1-hydroxypropyl-ThPP. 2-Oxoglutarate + Thiamin diphosphate <=> 3-Carboxy-1-hydroxypropyl-ThPP + CO2 (R00621, EC 1.2.4.2). Catalysed by 2-oxoglutarate dehydrogenase E1 component: A7318_08075.
* 3-Carboxy-1-hydroxypropyl-ThPP + Enzyme N6-(lipoyl)lysine <=> [Dihydrolipoyllysine-residue succinyltransferase] S-succinyldihydrolipoyllysine + Thiamin diphosphate (R03316, EC 1.2.4.2). Catalysed by 2-oxoglutarate dehydrogenase E1 component: A7318_08075.
* Links Thiamin diphosphate + 3-Methyl-2-oxobutanoic acid and 2-Methyl-1-hydroxypropyl-ThPP. 3-Methyl-2-oxobutanoic acid + Thiamin diphosphate <=> 2-Methyl-1-hydroxypropyl-ThPP + CO2 (R07599, EC 1.2.4.4). Catalysed by 2-oxoisovalerate dehydrogenase E1 component subunit alpha: A7318_16970; 2-oxoisovalerate dehydrogenase E1 component subunit beta: A7318_16965.
* Links 2-Methyl-1-hydroxypropyl-ThPP + Enzyme N6-(lipoyl)lysine and Thiamin diphosphate + [Dihydrolipoyllysine-residue (2-methylpropanoyl)transferase] S-(2-methylpropanoyl)dihydrolipoyllysine. 2-Methyl-1-hydroxypropyl-ThPP + Enzyme N6-(lipoyl)lysine <=> [Dihydrolipoyllysine-residue (2-methylpropanoyl)transferase] S-(2-methylpropanoyl)dihydrolipoyllysine + Thiamin diphosphate (R07600, EC 1.2.4.4). Catalysed by 2-oxoisovalerate dehydrogenase E1 component subunit alpha: A7318_16970; 2-oxoisovalerate dehydrogenase E1 component subunit beta: A7318_16965.
* Links Thiamin diphosphate + 4-Methyl-2-oxopentanoate and 3-Methyl-1-hydroxybutyl-ThPP. 4-Methyl-2-oxopentanoate + Thiamin diphosphate <=> 3-Methyl-1-hydroxybutyl-ThPP + CO2 (R07601, EC 1.2.4.4). Catalysed by 2-oxoisovalerate dehydrogenase E1 component subunit alpha: A7318_16970; 2-oxoisovalerate dehydrogenase E1 component subunit beta: A7318_16965.
* Links 3-Methyl-1-hydroxybutyl-ThPP + Enzyme N6-(lipoyl)lysine and Thiamin diphosphate + [Dihydrolipoyllysine-residue (2-methylpropanoyl)transferase] S-(3-methylbutanoyl)dihydrolipoyllysine. 3-Methyl-1-hydroxybutyl-ThPP + Enzyme N6-(lipoyl)lysine <=> [Dihydrolipoyllysine-residue (2-methylpropanoyl)transferase] S-(3-methylbutanoyl)dihydrolipoyllysine + Thiamin diphosphate (R07602, EC 1.2.4.4). Catalysed by 2-oxoisovalerate dehydrogenase E1 component subunit alpha: A7318_16970; 2-oxoisovalerate dehydrogenase E1 component subunit beta: A7318_16965.
* Links Thiamin diphosphate + (S)-3-Methyl-2-oxopentanoic acid and 2-Methyl-1-hydroxybutyl-ThPP. (S)-3-Methyl-2-oxopentanoic acid + Thiamin diphosphate <=> 2-Methyl-1-hydroxybutyl-ThPP + CO2 (R07603, EC 1.2.4.4). Catalysed by 2-oxoisovalerate dehydrogenase E1 component subunit alpha: A7318_16970; 2-oxoisovalerate dehydrogenase E1 component subunit beta: A7318_16965.
* Links 2-Methyl-1-hydroxybutyl-ThPP + Enzyme N6-(lipoyl)lysine and Thiamin diphosphate + [Dihydrolipoyllysine-residue (2-methylpropanoyl)transferase] S-(2-methylbutanoyl)dihydrolipoyllysine. 2-Methyl-1-hydroxybutyl-ThPP + Enzyme N6-(lipoyl)lysine <=> [Dihydrolipoyllysine-residue (2-methylpropanoyl)transferase] S-(2-methylbutanoyl)dihydrolipoyllysine + Thiamin diphosphate (R07604, EC 1.2.4.4). Catalysed by 2-oxoisovalerate dehydrogenase E1 component subunit alpha: A7318_16970; 2-oxoisovalerate dehydrogenase E1 component subunit beta: A7318_16965.
* [Dihydrolipoyllysine-residue succinyltransferase] S-glutaryldihydrolipoyllysine => Enzyme N6-(dihydrolipoyl)lysine + Glutaryl-CoA. Glutaryl-CoA + Enzyme N6-(dihydrolipoyl)lysine <=> CoA + [Dihydrolipoyllysine-residue succinyltransferase] S-glutaryldihydrolipoyllysine (R02571, EC 2.3.1.61). Catalysed by 2-oxoglutarate dehydrogenase E2 component (dihydrolipoamide succinyltransferase): A7318_08080.
* [Dihydrolipoyllysine-residue succinyltransferase] S-succinyldihydrolipoyllysine => Succinyl-CoA + Enzyme N6-(dihydrolipoyl)lysine. Succinyl-CoA + Enzyme N6-(dihydrolipoyl)lysine <=> CoA + [Dihydrolipoyllysine-residue succinyltransferase] S-succinyldihydrolipoyllysine (R02570, EC 2.3.1.61). Catalysed by 2-oxoglutarate dehydrogenase E2 component (dihydrolipoamide succinyltransferase): A7318_08080.

## Modules complete in this genome
* Glycine cleavage system (M00621)
* Pyruvate oxidation, pyruvate => acetyl-CoA (M00307)
* Lipoic acid biosynthesis, plants and bacteria, octanoyl-ACP => dihydrolipoyl-E2/H (M00881)
